Phosphatidylserine biosynthesis in Anopheles darlingi

Class: Phospholipid metabolism. Proteins placed by automatic annotation (unreviewed entries).

Member: L-serine-phosphatidylethanolamine phosphatidyltransferase (EC 2.7.8.29). Genes: ADAC006127 (W5JH86)
  a 1,2-diacyl-sn-glycero-3-phosphoethanolamine + L-serine = a 1,2-diacyl-sn-glycero-3-phospho-L-serine + ethanolamine [RHEA:27606]
